Pathway: Sulfur relay system - Halobacillus mangrovi
KEGG pathway hmn04122
Organism: Halobacillus mangrovi (Prokaryotes > Bacteria > Bacilli > Halobacillus)
Genes are placed on KEGG's reference pathway by orthology. The organism may not use every step.
Class: Genetic Information Processing > Folding, sorting and degradation

## Interactions and regulation (reference wiring, genes placed by orthology)
  HM131_08030 [iscS]/HM131_08995 [iscS]/HM131_20005 [iscS] activates HM131_02675 [tusA].
  HM131_14800 [moaD] binds HM131_19875 [moeB].
  HM131_14800 [moaD] activates HM131_14805 [MOCS2B].
  HM131_08030 [iscS]/HM131_08995 [iscS]/HM131_20005 [iscS] activates HM131_19875 [moeB].
  HM131_08030 [iscS]/HM131_08995 [iscS]/HM131_20005 [iscS] activates HM131_08035 [thiI].

## Genes
  HM131_08030: cysteine desulfurase NifS [K04487; EC 2.8.1.7]
  HM131_08995: cysteine desulfurase NifS [K04487; EC 2.8.1.7]
  HM131_20005: cysteine desulfurase [K04487; EC 2.8.1.7]
  HM131_02675: hypothetical protein [K04085; EC 2.8.1.-]
  HM131_09000: tRNA 2-thiouridine(34) synthase MnmA [K00566; EC 2.8.1.13]
  HM131_14805: molybdenum cofactor biosynthesis protein MoaE [K03635; EC 2.8.1.12]
  HM131_12890: GTP 3',8-cyclase MoaA [K03639; EC 4.1.99.22]
  HM131_14800: molybdopterin converting factor subunit 1 [K03636]
  HM131_19875: thiamine biosynthesis protein ThiF [K21029; EC 2.7.7.80]
  HM131_19135: cyclic pyranopterin monophosphate synthase MoaC [K03637; EC 4.6.1.17]
  HM131_08065: molybdenum cofactor biosynthesis protein [K03638; EC 2.7.7.75]
  HM131_08035: tRNA 4-thiouridine(8) synthase ThiI [K03151; EC 2.8.1.4]
  HM131_18580: thiamine biosynthesis protein ThiS [K03154]
